Fatty acids biosynthesis in Candidatus Nanohalobium constans

Genome GCF_009617975.1 (Other_Archaea); 1 of 15 orthologous groups present.

- FabG, 3-oxoacyl-[acyl-carrier-protein] reductase (COG1028; EC 1.1.1.100): LC1Nh_RS03020 (WP_153550233.1, 243 aa)
  a (3R)-hydroxyacyl-[ACP] + NADP(+) = a 3-oxoacyl-[ACP] + NADPH + H(+)
Not found in this genome: AccA (COG0825), AccB (COG0511), AccC (COG0439), AccD (COG0777), FabD (COG0331), FabH (COG0332), FabA (COG0764), FabI (COG0623), FabB (COG0304), PaaJ (COG0183), FadB (COG1250), CaiD (COG1024), CaiA (COG1960), AcpP (COG0236)
